AGORA2 Acinetobacter haemolyticus ATCC 19194: Vitamin B6 metabolism
Organism: Acinetobacter haemolyticus ATCC 19194
14 reactions and 15 genes.

reaction | equation | compartment | EC | gene rule | PMID
Erythrose 4-phosphate dehydrogenase | D-Erythrose 4-phosphate + Water + Nicotinamide adenine dinucleotide <-> 4-Phospho-D-erythronate + 2 proton + Nicotinamide adenine dinucleotide - reduced | cytosol | 1.2.1.72 | 707232.3.2882.peg | -
Erythronate 4-phosphate (4per) dehydrogenase | 4-Phospho-D-erythronate + Nicotinamide adenine dinucleotide <-> proton + Nicotinamide adenine dinucleotide - reduced + 2-Oxo-3-hydroxy-4-phosphobutanoate | cytosol | 1.1.1.290 | 707232.3.1465_4.peg or 707232.3.2683_3.peg | -
O-Phospho-4-hydroxy-L-threonine:2-oxoglutarate aminotransferase | L-glutamate + 2-Oxo-3-hydroxy-4-phosphobutanoate <-> 2-Oxoglutarate + O-Phospho-4-hydroxy-L-threonine | cytosol | 2.6.1.52 | 707232.3.872.peg | -
4-Hydroxy-L-threonine synthase | Water + O-Phospho-4-hydroxy-L-threonine -> 4-Hydroxy-L-threonine + hydrogenphosphate | cytosol | 4.2.3.1 | thrC [WP_004637599.1] or HMPREF0015_RS02270 | -
NAD-dependent threonine 4-phosphate dehydrogenase | Nicotinamide adenine dinucleotide + O-Phospho-4-hydroxy-L-threonine <-> 2-Amino-3-oxo-4-phosphonooxybutyrate + proton + Nicotinamide adenine dinucleotide - reduced | cytosol | 1.1.1.262 | 707232.3.1243_6.peg | -
4-hydroxythreonine-4-phosphate dehydrogenase | 2-Amino-3-oxo-4-phosphonooxybutyrate + proton -> 3-Amino-2-oxopropyl phosphate + Carbon dioxide | cytosol | 1.1.1.262 | HMPREF0015_RS13525 | -
pyridoxine 5-phosphate synthase | 3-Amino-2-oxopropyl phosphate + 1-deoxy-D-xylulose 5-phosphate -> 2 Water + proton + Pyridoxine 5-phosphate + hydrogenphosphate | cytosol | 2.6.99.2 | 707232.3.797.peg | -
Pyridoxine 5-Phosphate Oxidase | O2 + Pyridoxine 5-phosphate -> Hydrogen peroxide + Pyridoxal 5-phosphate | cytosol | 1.4.3.5 | 707232.3.1665.peg | -
pyridoxine 5-phosphate oxidase (anaerboic | Nicotinamide adenine dinucleotide + Pyridoxine 5-phosphate -> proton + Nicotinamide adenine dinucleotide - reduced + Pyridoxal 5-phosphate | cytosol | 1.4.3.5 | - | -
4-(phosphonooxy)threonine:NAD oxidoreductase | Nicotinamide adenine dinucleotide + O-Phospho-4-hydroxy-L-threonine <-> 3-Amino-2-oxopropyl phosphate + Carbon dioxide + Nicotinamide adenine dinucleotide - reduced | cytosol | - | HMPREF0015_RS13525 | -
Pyridoxamine Kinase | ATP + Pyridoxamine -> ADP + proton + Pyridoxamine 5-phosphate | cytosol | 2.7.1.35 | HMPREF0015_RS12690 or WP_042874521.1 or HMPREF0015_RS15080 | -
Pyridoxamine 5-Phosphate Oxidase | Water + O2 + Pyridoxamine 5-phosphate -> Hydrogen peroxide + Ammonium + Pyridoxal 5-phosphate | cytosol | 1.4.3.5 | pdxH [WP_004641528.1] or HMPREF0015_RS15320 | -
Pyridoxal Kinase | ATP + Pyridoxal -> ADP + proton + Pyridoxal 5-phosphate | cytosol | 2.7.1.35 | HMPREF0015_RS15080 or WP_042874521.1 or HMPREF0015_RS12690 | -
Pyridoxine Kinase | ATP + Pyridoxine -> ADP + proton + Pyridoxine 5-phosphate | cytosol | 2.7.1.35 | WP_042874521.1 or HMPREF0015_RS12690 or HMPREF0015_RS15080 | -